EMBL GEMs Syntrophobotulus glycolicus DSM 8271, a genome-scale metabolic model of Syntrophobotulus glycolicus DSM 8271: subsystems with one or two reactions
The model file names no subsystems; reactions are grouped by the subsystem or pathway that their identifiers have in BiGG, VMH, KEGG or MetaCyc, so a group may be only a fragment of its pathway.

1. 3 Hydroxyacyl ACPCoA Transacylase
   (R)-3-Hydroxydodecanoyl-[acyl-carrier protein] + CoA <=> Acyl carrier protein + (R)-3-Hydroxydodecanoyl-CoA  (cytosol)
2. R  Hydroxyacyl CoANADP oxidoreductase
   3-Oxododecanoyl-CoA + H+ + NADPH <=> NADP+ + (R)-3-Hydroxydodecanoyl-CoA  (cytosol)
Subsystem: PHAs Metabolism

1. 5 carboxymethyl 2 hydroxymuconate delta isomerase, EC 5.3.3.10
   5-Carboxymethyl-2-hydroxymuconate => 5-Carboxy-2-oxohept-3-enedioate  (cytosol)
2. 5 carboxy 2 oxohept 3 enedioate decarboxylation
   H+ + 5-Carboxy-2-oxohept-3-enedioate => CO2 + 2-Hydroxyhepta-2-4-dienedioate  (cytosol)
Subsystem: Tyrosine metabolism

1. Phosphoacetylglucosamine mutase, EC 5.4.2.3
   N-Acetyl-D-glucosamine 6-phosphate <=> N-Acetyl-D-glucosamine 1-phosphate  (cytosol)
Subsystem: Aminosugars metabolism

1. Acyl-CoA dehydrogenase (butanoyl-CoA), EC 1.3.99.2
   Crotonoyl-CoA + H+ + NADH => Butanoyl-CoA + NAD+  (cytosol)
   Genes: WP_013624327.1
2. Acyl-CoA dehydrogenase (hexanoyl-CoA), EC 1.3.1.44
   H+ + Trans-Hex-2-enoyl-CoA + NADH => Hexanoyl-CoA (n-C6:0CoA) + NAD+  (cytosol)
   Genes: WP_013624327.1
Subsystem: Fatty Acid Degradation

1. Adenylate kinase (d form)
   DAMP + DATP <=> 2 DADP  (cytosol)
   Genes: WP_013623649.1
Subsystem: Nucleotides

1. 4 amino 5 hydroxymethyl 2 methylpyrimidine synthetase
   5-amino-1-(5-phospho-D-ribosyl)imidazole + 2 H+ => 4-Amino-5-hydroxymethyl-2-methylpyrimidine + Glycolaldehyde + Phosphate  (cytosol)
2. Thiaminase, EC 3.5.99.2
   H2O + Thiamin => 4-Amino-5-hydroxymethyl-2-methylpyrimidine + 4-Methyl-5-(2-hydroxyethyl)-thiazole + H+  (cytosol)
Subsystem: Thiamine metabolism

1. Phosphoribosylaminoimidazole carboxylase, EC 4.1.1.21
   5-amino-1-(5-phospho-D-ribosyl)imidazole + CO2 <=> 5-amino-1-(5-phospho-D-ribosyl)imidazole-4-carboxylate + H+  (cytosol)
   Genes: WP_013625515.1
Subsystem: IMP Biosynthesis

1. D-alanine transaminase, EC 2.6.1.21
   2-Oxoglutarate + D-Alanine <=> D-Glutamate + Pyruvate  (cytosol)
Subsystem: Stickland Reaction

1. Alcohol dehydrogenase  glycerol  NADP, EC 1.1.1.72
   D-Glyceraldehyde + H+ + NADPH => Glycerol + NADP+  (cytosol)
   Genes: WP_013623392.1
2. D-Glyceraldehyde dehydrogenase, EC 1.2.1.3
   D-Glyceraldehyde + H2O + NAD+ => (R)-Glycerate + 2 H+ + NADH  (cytosol)
   Genes: WP_013624332.1
Subsystem: Glycerolipid metabolism

1. Aldehyde dehydrogenase (indole-3-acetaldehyde, NAD), EC 1.2.1.3
   H2O + NAD+ + Indole 3 acetaldehyde => 2 H+ + NADH + Indole 3 acetate  (cytosol)
   Genes: WP_013624332.1
2. Tryptophan transaminase, EC 2.6.1.27
   2-Oxoglutarate + L-Tryptophan <=> L-Glutamate + Indolepyruvate  (cytosol)
   Genes: WP_013623697.1 or WP_013624492.1 or WP_013624898.1 or WP_013625706.1
Subsystem: Tryptophan metabolism

1. Allantoin transport in via proton symport
   Allantoin [extracellular space] + H+ [extracellular space] <=> Allantoin [cytosol] + H+ [cytosol]
2. Nucleoside diphosphate kinase  ATPIDP, EC 2.7.4.6
   ATP + IDP => ADP + ITP  (cytosol)
   Genes: WP_013623454.1
Subsystem: Purine metabolism

1. Anthranilate synthase 2, EC 4.1.3.27
   Chorismate + Ammonium => Anthranilate + H+ + H2O + Pyruvate  (cytosol)
   Genes: WP_013625963.1 and WP_013625964.1
Subsystem: Phenylalanine, tyrosine and tryptophan biosynthesis

1. Adenosine 5'-phosphosulfate reductase;, EC 1.8.4.10
   Adenosine 5'-phosphosulfate + Reduced thioredoxin => AMP + 2 H+ + Sulfite + Oxidized thioredoxin  (cytosol)
   Genes: WP_013623741.1
Subsystem: Sulfur metabolism

1. Calcium transport via ABC system, EC 3.6.3.8
   ATP [cytosol] + H2O [cytosol] + Calcium [extracellular space] => ADP [cytosol] + Calcium [cytosol] + H+ [cytosol] + Phosphate [cytosol]
   Genes: WP_013623921.1
2. Thioredoxin reductase (NADPH), EC 1.8.1.9
   H+ + NADPH + Oxidized thioredoxin => NADP+ + Reduced thioredoxin  (cytosol)
   Genes: WP_013624662.1 or WP_013624952.1
Subsystem: Oxidative Phosphorylation

1. Cellobiose phosphorylase, EC 2.4.1.20
   Phosphate + Cellobiose <=> D-Glucose 1-phosphate + D-Glucose  (cytosol)
   Genes: WP_013625200.1
Subsystem: Cellulose Metabolism

1. Cyanophycinase
   2 H2O + Cyanophycin (multi-Larginyl-poli [L--aspartic acid]) polimer (n+2) => L-Arginine + L-Aspartate + Cyanophycin (multi-Larginyl-poli [L--aspartic acid]) polimer (n)  (cytosol)
   Genes: WP_013623430.1
2. Cyanophycin sinthetase
   L-Arginine + L-Aspartate + 2 ATP + Cyanophycin (multi-Larginyl-poli [L--aspartic acid]) polimer (n) => 2 ADP + 2 H+ + 2 Phosphate + Cyanophycin (multi-Larginyl-poli [L--aspartic acid]) polimer (n+2)  (cytosol)
   Genes: WP_013623431.1
Subsystem: cyanophycin metabolism

1. D amino acid oxidase, EC 1.4.3.3
   D-Alanine + H2O + O2 => Hydrogen peroxide + Ammonium + Pyruvate  (cytosol)
   Genes: WP_013624304.1
Subsystem: Other Amino Acid Metabolism

1. DCMP deaminase, EC 3.5.4.12
   DCMP + H+ + H2O <=> DUMP + Ammonium  (cytosol)
   Genes: WP_041444870.1
2. Pyrimidine-nucleoside phosphorylase (cytosine), EC 2.4.2.2
   Cytosine + Alpha-D-Ribose 1-phosphate => Cytidine + Phosphate  (cytosol)
   Genes: WP_013625033.1
Subsystem: Pyrimidine metabolism

1. 2-dehydro-3-deoxy-D-gluconate transport via proton symport, reversible
   2-Dehydro-3-deoxy-D-gluconate [extracellular space] + H+ [extracellular space] <=> 2-Dehydro-3-deoxy-D-gluconate [cytosol] + H+ [cytosol]
Subsystem: Secondary transporters

1. GTP cyclohydrolase II
   GTP + 3 H2O => Formate + 2 H+ + Diphosphate + 2 5 Diamino 6 hydroxy 4 5 phosphoribosylamino pyrimidine  (cytosol)
   Genes: WP_013624965.1
2. Diaminohydroxyphosphoribosylaminopyrimidine deaminase
   H+ + H2O + 2 5 Diamino 6 hydroxy 4 5 phosphoribosylamino pyrimidine => 5-Amino-6-(5'-phosphoribosylamino)uracil + Ammonium  (cytosol)
Subsystem: Riboflavin metabolism

1. Decaprenyl synthase, EC 2.5.1.91
   Farnesyl diphosphate + 7 Isopentenyl diphosphate => 7 Diphosphate + All trans Decaprenyl diphosphate  (cytosol)
   Genes: WP_041445363.1
2. Undecaprenyl-diphosphate synthase
   Isopentenyl diphosphate + All trans Decaprenyl diphosphate => Diphosphate + Undecaprenyl diphosphate  (cytosol)
   Genes: WP_041445363.1
Subsystem: Polyprenyl Metabolism

1. Dihydrouracil dehydrogenase (NADP), EC 1.3.1.2
   5,6-dihydrouracil + NADP+ <=> H+ + NADPH + Uracil  (cytosol)
   Genes: WP_013624553.1
Subsystem: Pyrimidine catabolism

1. Fatty acid synthase  n C180, EC 2.3.1.85
   3 H+ + Hexadecanoate (n-C16:0) + Malonyl-CoA + 2 NADPH => CO2 + CoA + H2O + 2 NADP+ + Octadecanoate (n-C18:0)  (cytosol)
2. Fatty acid oxidation (octadecanoate)
   ATP + 9 CoA + 8 FAD + 8 H2O + 8 NAD+ + Octadecanoate (n-C18:0) => 9 Acetyl-CoA + AMP + 8 FADH2 + 8 H+ + 8 NADH + Diphosphate  (cytosol)
Subsystem: Fatty Acid Metabolism

1. D Fructose 1 phosphate D glyceraldehyde 3 phosphate lyase, EC 4.1.2.13
   D-Fructose 1-phosphate <=> Dihydroxyacetone phosphate + D-Glyceraldehyde  (cytosol)
   Genes: WP_013626282.1
2. Mannose 1 phosphate guanylyltransferase, EC 2.7.7.13
   GTP + H+ + D-Mannose 1-phosphate => GDP-D-mannose + Diphosphate  (cytosol)
   Genes: WP_013624688.1
Subsystem: Fructose and mannose metabolism

1. Formate dehydrogenase, EC 1.2.1.2
   Formate + NAD+ => CO2 + NADH  (cytosol)
   Genes: WP_013625437.1 and WP_013626310.1
Subsystem: Methane metabolism

1. Formate Dehydrogenase(Ferredoxin dependent)
   CO2 + H+ + Ferredoxin (reduced form 4:2) => Formate + Ferredoxin (oxidized form 4:2)  (cytosol)
   Genes: WP_013625778.1
Subsystem: Wood Ljungadhl Pathway

1. FmnRD dependent monooxygenase  methanesulfonate
   Methanesulfonate + O2 + Flavin mononucleotide reduced => Formaldehyde + FMN + H+ + H2O + Sulfite  (cytosol)
2. Sulfite reductase  NADPH2, EC 1.8.1.2
   4 H+ + 3 NADPH + Sulfite => 3 H2O + Hydrogen sulfide + 3 NADP+  (cytosol)
Subsystem: Phosphate and sulfur

1. FMN reductase  NADPH dependent
   FMN + H+ + NADPH => NADP+ + Flavin mononucleotide reduced  (cytosol)
   Genes: WP_013624604.1
Subsystem: Membrane bioenergetics

1. D-galactarte transport via proton symport, reversible
   D-Galactarate [extracellular space] + H+ [extracellular space] <=> D-Galactarate [cytosol] + H+ [cytosol]
Subsystem: Putative Transporters

1. Glutamine synthetase, EC 6.3.1.2
   ATP + L-Glutamate + Ammonium => ADP + L-Glutamine + H+ + Phosphate  (cytosol)
   Genes: WP_013625805.1 or WP_041445335.1
Subsystem: Glutamate metabolism

1. Glutathione peridoxase, EC 1.11.1.9
   2 Reduced glutathione + Hydrogen peroxide => Oxidized glutathione + 2 H2O  (cytosol)
   Genes: WP_013624572.1
Subsystem: Glutathione metabolism

1. Hydroxylamine reductase, EC 1.7.99.1
   2 H+ + NADH + Hydroxylamine => H2O + NAD+ + Ammonium  (cytosol)
   Genes: WP_013623480.1
2. NTRARz
   Nitrate + Reduced thioredoxin => H2O + Nitrite + Oxidized thioredoxin  (cytosol)
   Genes: WP_013624663.1
Subsystem: Nitrite metabolism

1. HCO3 equilibration reaction, EC 4.2.1.1
   CO2 + H2O <=> H+ + Bicarbonate  (cytosol)
   Genes: WP_013626232.1 (can also be spontaneous)
Subsystem: Butanoate metabolism

1. Mehler reaction, EC 1.6.3.2
   H+ + NADPH + 0.5 O2 => H2O + NADP+  (cytosol)
   Genes: WP_041444705.1
Subsystem: Photosynthesis

1. Maltose phosphorylase, EC 2.4.1.8
   Maltose + Phosphate => D-Glucose + Beta D Glucose 1 phosphate  (cytosol)
   Genes: WP_013623956.1
Subsystem: Starch and sucrose metabolism

1. Nucleoside-triphosphatase (ATP), EC 3.6.4.9
   ATP + H2O => ADP + H+ + Phosphate  (cytosol)
   Genes: WP_013623453.1 or WP_013625486.1 or WP_013625587.1
2. ATP maintenance requirement, EC 3.6.1.15, 3.6.1.3, 3.6.1.5
   ATP + H2O => ADP + H+ + Phosphate  (cytosol)
   Genes: none (spontaneous)
Subsystem: Biomass and maintenance functions

1. Nitrite Reductase (hydroxylamine forming)
   5 H+ + Nitrite + 2 Ferredoxin (reduced form 4:2) => H2O + 2 Ferredoxin (oxidized form 4:2) + Hydroxylamine  (cytosol)
Subsystem: Nitrate Reduction Pathway

1. PABB, EC 2.6.1.85
   Chorismate + Ammonium => 4-amino-4-deoxychorismate + H2O  (cytosol)
Subsystem: Folate biosynthesis

1. Pyruvate carboxylase, EC 6.4.1.1
   ATP + Bicarbonate + Pyruvate => ADP + H+ + Oxaloacetate + Phosphate  (cytosol)
   Genes: WP_013626025.1
Subsystem: TCA cycle

1. B phosphoglucomutase, EC 5.4.2.6
   Beta D glucose 6 phosphate <=> Beta D Glucose 1 phosphate  (cytosol)
   Genes: WP_013623955.1
Subsystem: Carbohydrates and related molecules

1. Pyruvate,phosphate dikinase., EC 2.7.9.1
   ATP + Phosphate + Pyruvate => AMP + H+ + Phosphoenolpyruvate + Diphosphate  (cytosol)
   Genes: WP_013625564.1
Subsystem: Central Metabolism

1. Polyphosphate kinase
   ATP + Diphosphate => ADP + Inorganic triphosphate  (cytosol)
   Genes: WP_013623390.1 or WP_013624757.1
2. Polyphosphate kinase
   ATP + Phosphate => ADP + Diphosphate  (cytosol)
   Genes: WP_013624757.1
Subsystem: Respiration

1. Phosphoribosylformylglycinamidine synthase, EC 6.3.5.3
   ATP + N2-Formyl-N1-(5-phospho-D-ribosyl)glycinamide + L-Glutamine + H2O => ADP + 2-(Formamido)-N1-(5-phospho-D-ribosyl)acetamidine + L-Glutamate + 2 H+ + Phosphate  (cytosol)
   Genes: WP_013625511.1 and WP_013625512.1 and WP_083811270.1
2. Phosphoribosylaminoimidazole synthetase, EC 6.3.3.1
   ATP + 2-(Formamido)-N1-(5-phospho-D-ribosyl)acetamidine => ADP + 5-amino-1-(5-phospho-D-ribosyl)imidazole + H+ + Phosphate  (cytosol)
   Genes: WP_013625508.1
Subsystem: Nucleotides and nucleic acids

1. Peroxidase (multiple substrates), EC 1.11.1.7
   Hydrogen peroxide + Methanol => Formaldehyde + 2 H2O  (cytosol)
   Genes: WP_013624249.1
Subsystem: Redox Metabolism

1. Serine-pyruvate aminotransferase, EC 2.6.1.51
   Pyruvate + L-Serine <=> L-Alanine + Hydroxypyruvate  (cytosol)
   Genes: WP_013626291.1
Subsystem: Alanine, aspartate and glutamate metabolism

1. UDP-N-acetyl-D-glucosamine 2-epimerase (Hydrolysis), EC 5.1.3.7
   H2O + UDP-N-acetyl-D-glucosamine => N-Acetyl-D-mannosamine + H+ + UDP  (cytosol)
   Genes: WP_041445524.1
Subsystem: Aminosugar metabolism

1. Urease, EC 3.5.1.5
   2 H+ + H2O + Urea => CO2 + 2 Ammonium  (cytosol)
   Genes: (WP_013624186.1 and WP_013624187.1 and WP_013624188.1) or (WP_013624187.1 and WP_013624188.1 and WP_013624190.1 and WP_013624191.1 and WP_013624192.1 and WP_052298610.1)
Subsystem: UREA CYCLE

1. Urea transport via ABC system (periplasm)
   ATP [cytosol] + H2O [cytosol] + Urea [periplasm] => ADP [cytosol] + H+ [cytosol] + Phosphate [cytosol] + Urea [cytosol]
   Genes: WP_013625378.1 and WP_013625379.1 and WP_013625380.1 and WP_013625381.1 and WP_013625382.1
Subsystem: Transport, ABC system